Pathway: Pantothenate and CoA biosynthesis - Amygdalobacter nucleatus
KEGG pathway anq00770
Organism: Amygdalobacter nucleatus (Prokaryotes > Bacteria > Clostridia > Amygdalobacter)
Genes are placed on KEGG's reference pathway by orthology. The organism may not use every step.
Class: Metabolism > Metabolism of cofactors and vitamins

[Coenzyme A biosynthesis, pantothenate => CoA (module M00120, complete in this genome)]
1) Pantothenate => D-4'-Phosphopantothenate. ATP + Pantothenate <=> ADP + D-4'-Phosphopantothenate (R03018, EC 2.7.1.33). Catalysed by type III pantothenate kinase: PYS63_04930.
2) D-4'-Phosphopantothenate => (R)-4'-Phosphopantothenoyl-L-cysteine. CTP + D-4'-Phosphopantothenate + L-Cysteine <=> CMP + Diphosphate + (R)-4'-Phosphopantothenoyl-L-cysteine (R04231, EC 6.3.2.5). Catalysed by phosphopantothenoylcysteine decarboxylase / phosphopantothenate---cysteine ligase: coaBC (PYS63_04935).
3) (R)-4'-Phosphopantothenoyl-L-cysteine => Pantetheine 4'-phosphate. (R)-4'-Phosphopantothenoyl-L-cysteine <=> Pantetheine 4'-phosphate + CO2 (R03269, EC 4.1.1.36). Catalysed by phosphopantothenoylcysteine decarboxylase / phosphopantothenate---cysteine ligase: coaBC.
4) Pantetheine 4'-phosphate <=> Dephospho-CoA. ATP + Pantetheine 4'-phosphate <=> Diphosphate + Dephospho-CoA (R03035, EC 2.7.7.3). Catalysed by pantetheine-phosphate adenylyltransferase: coaD (PYS63_00060).
5) Dephospho-CoA => CoA. ATP + Dephospho-CoA <=> ADP + CoA (R00130, EC 2.7.1.24). Catalysed by dephospho-CoA kinase: coaE (PYS63_05220).

[Further reactions]
  2-Dehydropantoate <=> (R)-Pantoate. (R)-Pantoate + NADP+ <=> 2-Dehydropantoate + NADPH + H+ (R02472, EC 1.1.1.169). Catalysed by 2-dehydropantoate 2-reductase: PYS63_00325.
  CoA + Apo-[acyl-carrier protein] => Acyl-carrier protein + Adenosine 3',5'-bisphosphate. CoA + Apo-[acyl-carrier protein] <=> Adenosine 3',5'-bisphosphate + Acyl-carrier protein (R01625, EC 2.7.8.7). Catalysed by holo-[acyl-carrier protein] synthase: acpS (PYS63_04790).
  Pantetheine => Pantetheine 4'-phosphate. ATP + Pantetheine <=> ADP + Pantetheine 4'-phosphate (R02971, EC 2.7.1.33). Catalysed by type III pantothenate kinase: PYS63_04930.
  N-((R)-Pantothenoyl)-L-cysteine => (R)-4'-Phosphopantothenoyl-L-cysteine. ATP + N-((R)-Pantothenoyl)-L-cysteine <=> ADP + (R)-4'-Phosphopantothenoyl-L-cysteine (R04391, EC 2.7.1.33). Catalysed by type III pantothenate kinase: PYS63_04930.

[Modules complete in this genome]
  Coenzyme A biosynthesis, pantothenate => CoA (M00120)
